Pathway: Glyoxylate and dicarboxylate metabolism - Helcobacillus massiliensis
KEGG pathway hmm00630
Organism: Helcobacillus massiliensis (Prokaryotes > Bacteria > Actinomycetota > Helcobacillus)
Projected from a reference pathway through KEGG orthologs, so not all of it need apply to this organism.
Only part of this genome's gene assignments is listed here.
Class: Metabolism > Carbohydrate metabolism

Reactions:
Acetyl-CoA => Acetoacetyl-CoA. 2 Acetyl-CoA <=> CoA + Acetoacetyl-CoA (R00238, EC 2.3.1.9). Catalysed by acetyl-CoA C-acetyltransferase: R3I40_07395, R3I40_09580.
Propanoyl-CoA => (S)-Methylmalonyl-CoA. ATP + Propanoyl-CoA + HCO3- <=> ADP + Orthophosphate + (S)-Methylmalonyl-CoA (R01859, EC 6.4.1.3). Catalysed by acetyl-CoA/propionyl-CoA/long-chain acyl-CoA carboxylase, biotin carboxylase, biotin carboxyl carrier protein: R3I40_02390, R3I40_07655; propionyl-CoA/long-chain acyl-CoA carboxylase carboxyl transferase subunit: R3I40_02410.
Hydrogen peroxide => Oxygen. 2 Hydrogen peroxide <=> Oxygen + 2 H2O (R00009, EC 1.11.1.6). Catalysed by catalase: R3I40_00750.
Glycine => L-Serine. 5,10-Methylenetetrahydrofolate + Glycine + H2O <=> Tetrahydrofolate + L-Serine (R00945, EC 2.1.2.1). Catalysed by glycine hydroxymethyltransferase: glyA (R3I40_02285).
Glycine => Ammonia. Glycine + Tetrahydrofolate + NAD+ <=> 5,10-Methylenetetrahydrofolate + Ammonia + CO2 + NADH + H+ (R01221, EC 1.4.1.27). Catalysed by glycine cleavage system P protein (glycine dehydrogenase): gcvP (R3I40_06390); dihydrolipoyl dehydrogenase: lpdA (R3I40_05230); glycine cleavage system T protein (aminomethyltransferase): gcvT (R3I40_06400); glycine cleavage system H protein: gcvH (R3I40_06395).
Acetyl-CoA + Oxaloacetate <=> Citrate. Citrate + CoA <=> Acetyl-CoA + H2O + Oxaloacetate (R00351, EC 2.3.3.1). Catalysed by citrate synthase: R3I40_06835.
Citrate <=> cis-Aconitate. Citrate <=> cis-Aconitate + H2O (R01325, EC 4.2.1.3). Catalysed by aconitate hydratase: acnA (R3I40_04390).
cis-Aconitate <=> Isocitrate. Isocitrate <=> cis-Aconitate + H2O (R01900, EC 4.2.1.3). Catalysed by aconitate hydratase: acnA.
Formate <=> CO2. Formate + NAD+ <=> H+ + CO2 + NADH (R00519, EC 1.17.1.9). Catalysed by formate dehydrogenase iron-sulfur subunit: R3I40_04140.
2-Oxoglutarate + Glyoxylate => 2-Hydroxy-3-oxoadipate. 2-Hydroxy-3-oxoadipate + CO2 <=> 2-Oxoglutarate + Glyoxylate (R00474, EC 2.2.1.5). Catalysed by multifunctional 2-oxoglutarate metabolism enzyme: R3I40_03145.
L-Glutamate => L-Glutamine. ATP + L-Glutamate + Ammonia <=> ADP + Orthophosphate + L-Glutamine (R00253, EC 6.3.1.2). Catalysed by glutamine synthetase: glnA (R3I40_05265), R3I40_05295, R3I40_08845.
D-Glycerate => 2-Phospho-D-glycerate. D-Glycerate + ATP <=> 2-Phospho-D-glycerate + ADP (R08572, EC 2.7.1.165). Catalysed by glycerate 2-kinase: R3I40_10645.
Acetate => Acetyl-CoA. ATP + Acetate + CoA <=> AMP + Diphosphate + Acetyl-CoA (R00235, EC 6.2.1.1). Catalysed by acetyl-CoA synthetase: acs (R3I40_06295).
N-Formylderivatives => Formate. Formamide + H2O <=> Formate + Ammonia (R00524, EC 3.5.1.49). Catalysed by formamidase: R3I40_07365.

Modules complete in this genome:
Glycine cleavage system (M00621)
